Lipoic acid metabolism - Thermococcus barossii
KEGG pathway tbs00785
Organism: Thermococcus barossii (Prokaryotes > Archaea > Methanobacteriota > Thermococcus)
Genes are placed on KEGG's reference pathway by orthology. The organism may not use every step.
Class: Metabolism > Metabolism of cofactors and vitamins

Glycine cleavage system (module M00621, partly present)
Step 1: Glycine + Lipoylprotein <=> [Protein]-S8-aminomethyldihydrolipoyllysine + CO2 (R03425, EC 1.4.4.2). Catalysed by glycine cleavage system P protein (glycine dehydrogenase) subunit 1: A3L01_02000; glycine cleavage system P protein (glycine dehydrogenase) subunit 2: A3L01_01995.
Step 2: [Protein]-S8-aminomethyldihydrolipoyllysine + Tetrahydrofolate <=> Dihydrolipoylprotein + 5,10-Methylenetetrahydrofolate + Ammonia (R04125, EC 2.1.2.10). Catalysed by glycine cleavage system T protein (aminomethyltransferase): A3L01_08305.
Step 3: Dihydrolipoylprotein <=> Lipoylprotein. Reaction R03815. No gene is listed for this step.
Step 4: From the substrate of step 2: Glycine + Tetrahydrofolate => Ammonia + 5,10-Methylenetetrahydrofolate. Glycine + Tetrahydrofolate + NAD+ <=> 5,10-Methylenetetrahydrofolate + Ammonia + CO2 + NADH + H+ (R01221, EC 1.4.1.27). Catalysed by glycine cleavage system P protein (glycine dehydrogenase) subunit 1: A3L01_02000; glycine cleavage system P protein (glycine dehydrogenase) subunit 2: A3L01_01995; glycine cleavage system T protein (aminomethyltransferase): A3L01_08305; glycine cleavage system H protein: A3L01_07075.

Further reactions
- [Glycine cleavage system H]-N6-octanoyl-L-lysine <=> Dihydrolipoylprotein (R12691). Catalysed by lipoyl synthase: A3L01_08890; lipoyl synthase: A3L01_07665.
- (R)-Lipoate => Lipoyl-AMP. ATP + (R)-Lipoate <=> Diphosphate + Lipoyl-AMP (R07770, EC 6.3.1.20). Catalysed by lipoate---protein ligase: A3L01_03250, A3L01_08555.
- Octanoic acid => [Lipoyl-carrier protein E2]-N6-octanoyl-L-lysine. ATP + Octanoic acid + Lipoyl-carrier protein E2 <=> [Lipoyl-carrier protein E2]-N6-octanoyl-L-lysine + AMP + Diphosphate (R12429, EC 6.3.1.20). Catalysed by lipoate---protein ligase: A3L01_03250, A3L01_08555.
- (R)-Lipoate => Lipoylprotein. ATP + (R)-Lipoate + Glycine cleavage system H <=> Lipoylprotein + AMP + Diphosphate (R12433, EC 6.3.1.20). Catalysed by lipoate---protein ligase: A3L01_03250, A3L01_08555.
- Dihydrolipoate => Dihydrolipoyl-AMP. ATP + Dihydrolipoate <=> Dihydrolipoyl-AMP + Diphosphate (R12434). Catalysed by lipoate---protein ligase: A3L01_03250, A3L01_08555.
- (R)-Lipoate => Enzyme N6-(lipoyl)lysine. ATP + (R)-Lipoate + Lipoyl-carrier protein E2 <=> Enzyme N6-(lipoyl)lysine + AMP + Diphosphate (R12449, EC 6.3.1.20). Catalysed by lipoate---protein ligase: A3L01_03250, A3L01_08555.

Compounds on the reference map, across all species
CO2; Ammonia; Pyruvate; Acetyl-CoA; 2-Oxoglutarate; Glycine; Thiamin diphosphate; Succinyl-CoA; Tetrahydrofolate; 3-Methyl-2-oxobutanoic acid; 5,10-Methylenetetrahydrofolate; 4-Methyl-2-oxopentanoate; 2-Oxoadipate; Glutaryl-CoA; 2-Methylpropanoyl-CoA; (S)-3-Methyl-2-oxopentanoic acid; [Protein]-S8-aminomethyldihydrolipoyllysine; Octanoyl-CoA; Lipoylprotein; Dihydrolipoate; 3-Methylbutanoyl-CoA; Dihydrolipoylprotein; 2-(alpha-Hydroxyethyl)thiamine diphosphate; 3-Carboxy-1-hydroxypropyl-ThPP; Octanoyl-[acp]; [Dihydrolipoyllysine-residue succinyltransferase] S-glutaryldihydrolipoyllysine; Octanoic acid; Enzyme N6-(lipoyl)lysine; Enzyme N6-(dihydrolipoyl)lysine; 3-Methyl-1-hydroxybutyl-ThPP; [Dihydrolipoyllysine-residue (2-methylpropanoyl)transferase] S-(3-methylbutanoyl)dihydrolipoyllysine; 2-Methyl-1-hydroxypropyl-ThPP; [Dihydrolipoyllysine-residue (2-methylpropanoyl)transferase] S-(2-methylpropanoyl)dihydrolipoyllysine; 2-Methyl-1-hydroxybutyl-ThPP; [Dihydrolipoyllysine-residue (2-methylpropanoyl)transferase] S-(2-methylbutanoyl)dihydrolipoyllysine; (S)-2-Methylbutanoyl-CoA; Lipoyl-AMP; (R)-Lipoate; [Dihydrolipoyllysine-residue succinyltransferase] S-succinyldihydrolipoyllysine; [Dihydrolipoyllysine-residue acetyltransferase] S-acetyldihydrolipoyllysine; [Glycine cleavage system H]-N6-octanoyl-L-lysine; [Lipoyl-carrier protein E2]-N6-octanoyl-L-lysine; Dihydrolipoyl-AMP; 4-Carboxy-1-hydroxybutyryl-ThPP

Modules complete in this genome
- Pyruvate oxidation, pyruvate => acetyl-CoA (M00307)

Related pathways
- Citrate cycle (TCA cycle); Fatty acid biosynthesis; Glycine, serine and threonine metabolism; Valine, leucine and isoleucine degradation; Lysine degradation; Pyruvate metabolism
